Hexose metabolism in Streptococcus sanguinis SK36

Class: Carbohydrate metabolism. Proteins placed by automatic annotation (unreviewed entries).

Member: aldose 1-epimerase (EC 5.1.3.3). Genes: galM (SSA_0062, A3CK21)
  alpha-D-glucose = beta-D-glucose [RHEA:10264]
